# Inositol phosphate metabolism - Sphingosinicella sp. BN140058
KEGG pathway sphs00562
Organism: Sphingosinicella sp. BN140058 (Prokaryotes > Bacteria > Alphaproteobacteria > Sphingosinicella)
Derived from the reference map by orthology, which does not show that the pathway is active here.
Only part of this genome's gene assignments is listed here.
Class: Metabolism > Carbohydrate metabolism

Reactions:
- 1D-myo-Inositol 3-phosphate => myo-Inositol. 1D-myo-Inositol 3-phosphate + H2O <=> myo-Inositol + Orthophosphate (R01187, EC 3.1.3.25). Catalysed by myo-inositol-1(or 4)-monophosphatase: ETR14_04130, ETR14_22525.
- 1-Phosphatidyl-D-myo-inositol => Inositol 1-phosphate. 1-Phosphatidyl-D-myo-inositol + H2O <=> Inositol 1-phosphate + 1,2-Diacyl-sn-glycerol (R03332, EC 3.1.4.3). Catalysed by phospholipase C: ETR14_04160, ETR14_20040.
- Inositol 1-phosphate => myo-Inositol. Inositol 1-phosphate + H2O <=> myo-Inositol + Orthophosphate (R01185, EC 3.1.3.25). Catalysed by myo-inositol-1(or 4)-monophosphatase: ETR14_04130, ETR14_22525.
- 3-Oxopropanoate => Acetyl-CoA. 3-Oxopropanoate + CoA + NAD+ <=> Acetyl-CoA + CO2 + NADH + H+ (R00705, EC 1.2.1.18, 1.2.1.27). Catalysed by malonate-semialdehyde dehydrogenase (acetylating) / methylmalonate-semialdehyde dehydrogenase: ETR14_00785.
- 3-Oxopropanoate => Acetyl-CoA. 3-Oxopropanoate + CoA + NADP+ <=> Acetyl-CoA + CO2 + NADPH + H+ (R00706, EC 1.2.1.18). Catalysed by malonate-semialdehyde dehydrogenase (acetylating) / methylmalonate-semialdehyde dehydrogenase: ETR14_00785.
- Glycerone phosphate => D-Glyceraldehyde 3-phosphate. D-Glyceraldehyde 3-phosphate <=> Glycerone phosphate (R01015, EC 5.3.1.1). Catalysed by triosephosphate isomerase (TIM): ETR14_23130.
- 1D-myo-Inositol 3-phosphate => CDP-1L-myo-inositol. CTP + 1D-myo-Inositol 3-phosphate <=> Diphosphate + CDP-1L-myo-inositol (R09669, EC 2.7.7.74). Catalysed by 1L-myo-inositol 1-phosphate cytidylyltransferase: ETR14_18250.
- myo-Inositol 4-phosphate => myo-Inositol. myo-Inositol 4-phosphate + H2O <=> myo-Inositol + Orthophosphate (R01186, EC 3.1.3.25). Catalysed by myo-inositol-1(or 4)-monophosphatase: ETR14_04130, ETR14_22525.
- Phytic acid => D-myo-Inositol 1,2,4,5,6-pentakisphosphate. Phytic acid + H2O <=> D-myo-Inositol 1,2,4,5,6-pentakisphosphate + Orthophosphate (R03371, EC 3.1.3.8). Catalysed by 3-phytase: ETR14_04520.
- D-Glucose 6-phosphate <=> 1D-myo-Inositol 3-phosphate (R07324, EC 5.5.1.4). Catalysed by myo-inositol-1-phosphate synthase: ETR14_09840.
